Vancomycin resistance - Chthonomonas calidirosea
KEGG pathway ccz01502
Organism: Chthonomonas calidirosea (Prokaryotes > Bacteria > Armatimonadota > Chthonomonas)
The steps and any description are KEGG's general ones. This genome's genes are matched to them by orthology.
Class: Human Diseases > Drug resistance: antimicrobial

Vancomycin (VCM) is a glycopeptide antibiotic agent that inhibits the synthesis of peptidolgycan in the production of bacterial cell walls. It is active in most Gram-positive bacteria and acts by binding to the D-Ala-D-Ala C-terminus of pentapeptide, thus blocking the addition of subunits to the peptidoglycan backbone. The resistance to VCM was first described among enterococci in the late 1980s in Europe. Subsequently, vancomycin-resistant enteococci (VRE) have been observed in many countries. The genes encoding resistance are carried on plasmids that can tranfer themselves from cell to cell and on tranponsons that can jump from plamids to the chromosome. Up to now, at least six resistance operon types are characterized, namely VanA, VanB, VanC, VanD, VanE and VanG. The VanA and VanB operons are detected on plasmids or in the chromosome, whereas the rest are found in the chromosome. In addition, Streptomyces, which is non-pathogenic, non-glycopeptide-producing actinomycete, also shows high-level resistance to VCM. In Streptomyces, novel genes (vanK and vanJ) are characterized with no counterparts found in the resistance clusters of pathogenic bacteria. The expression of vancomycin resistance pathway is induced by the VanS-VanR two component system, and D-Ala-D-Lac or D-Ala-D-Ser dipsipeptides are formed in place of D-Ala-D-Ala dipeptide. Thus, VCM cannot bind to pentadepsipeptide[D-Lac] or pentadepsipeptide[D-Ser]. The D-Ala-D-Lac variation shows high levels of resistance to VCM, especially in VanA type, wheras the D-Ala-D-Ser variation shows low levels of resistance. The modified pepidoglycan can interact with cross-linking enzymes (PBPs), thus cell wall is successfully formed.

Genes:
- CCALI_01827: D-alanyl-D-alanine dipeptidase [K08641; EC 3.4.13.22]
- CCALI_00974: D-alanine--D-alanine ligase [K01921; EC 6.3.2.4]
- CCALI_02154: alanine racemase [K01775; EC 5.1.1.1]
- CCALI_00968: UDP-N-acetylmuramoyl-tripeptide--D-alanyl-D-alanine ligase [K01929; EC 6.3.2.10]
- CCALI_00969: Phospho-N-acetylmuramoyl-pentapeptide-transferase [K01000; EC 2.7.8.13]
- CCALI_00972: UDP-N-acetylglucosamine-N-acetylmuramylpentapeptide N-acetylglucosamine transferase [K02563; EC 2.4.1.227]
